Protein lipoylation via exogenous pathway in Cnemophilus loriae

Class: Protein modification. Proteins placed by automatic annotation (unreviewed entries).

Sub-pathway: protein N(6)-(lipoyl)lysine from lipoate
Step 2 of 2: lipoyl amidotransferase (EC 2.3.1.200). Genes: Lipt1 (CNELOR_R13863, A0A7K8AKE1)
  N(6)-[(R)-lipoyl]-L-lysyl-[glycine-cleavage complex H protein] + L-lysyl-[lipoyl-carrier protein] = L-lysyl-[glycine-cleavage complex H protein] + N(6)-[(R)-lipoyl]-L-lysyl-[lipoyl-carrier protein] [RHEA:16413]
  (R)-lipoyl-5'-AMP + L-lysyl-[lipoyl-carrier protein] = N(6)-[(R)-lipoyl]-L-lysyl-[lipoyl-carrier protein] + AMP + 2 H(+) [RHEA:20473]
